A KEGG organism pathway
Organism: Dictyostelium discoideum (cellular slime mold) (Eukaryotes > Protists > Amoebozoa > Dictyostelia)
Derived from the reference map by orthology, which does not show that the pathway is active here.

## Reaction sequence 1
1. L-Serine + L-Homocysteine => L-Cystathionine. L-Serine + L-Homocysteine <=> L-Cystathionine + H2O (R01290, EC 4.2.1.22). Catalysed by cystathionine beta-synthase: cysB (DDB_G0267386).
2. L-Cystathionine <=> L-Cysteine. L-Cystathionine + H2O <=> L-Cysteine + Ammonia + 2-Oxobutanoate (R01001, EC 4.4.1.1). Catalysed by cystathionine gamma-lyase: cysA (DDB_G0269122).

## Reaction sequence 2 (genes listed for only part of it)
1. L-Methionine => S-Adenosyl-L-methionine. Orthophosphate + Diphosphate + S-Adenosyl-L-methionine <=> ATP + L-Methionine + H2O (R00177, EC 2.5.1.6). Catalysed by S-adenosylmethionine synthetase: metK (DDB_G0291179), DDB_G0280135.
2. S-Adenosyl-L-methionine => S-Adenosyl-L-homocysteine. Reaction R04858. No gene is listed for this step.
3. S-Adenosyl-L-homocysteine => L-Homocysteine. S-Adenosyl-L-homocysteine + H2O <=> Adenosine + L-Homocysteine (R00192, EC 3.13.2.1). Catalysed by adenosylhomocysteinase: sahA (DDB_G0267418).
4. L-Serine + L-Homocysteine => L-Cystathionine. Reaction R01290 (cysB), as in step 1 of reaction sequence 1.

## Further reactions
S-Adenosyl-L-methionine => S-Adenosylmethioninamine. S-Adenosyl-L-methionine + H+ <=> S-Adenosylmethioninamine + CO2 (R00178, EC 4.1.1.50). Catalysed by S-adenosylmethionine decarboxylase: amd1 (DDB_G0275567).
S-Adenosylmethioninamine => 5'-Methylthioadenosine. S-Adenosylmethioninamine + Putrescine <=> 5'-Methylthioadenosine + Spermidine (R01920, EC 2.5.1.16). Catalysed by spermidine synthase: spsA (DDB_G0268630).
S-Methyl-5-thio-D-ribulose 1-phosphate => 2,3-Diketo-5-methylthiopentyl-1-phosphate. S-Methyl-5-thio-D-ribulose 1-phosphate <=> 2,3-Diketo-5-methylthiopentyl-1-phosphate + H2O (R07392, EC 4.2.1.109). Catalysed by methylthioribulose-1-phosphate dehydratase: DDB_G0284915.
1,2-Dihydroxy-5-(methylthio)pent-1-en-3-one => 4-Methylthio-2-oxobutanoic acid. 1,2-Dihydroxy-5-(methylthio)pent-1-en-3-one + Oxygen <=> 4-Methylthio-2-oxobutanoic acid + Formate (R07364, EC 1.13.11.54). Catalysed by 1,2-dihydroxy-3-keto-5-methylthiopentene dioxygenase: adi1 (DDB_G0291376).
4-Methylthio-2-oxobutanoic acid => L-Methionine. 4-Methylthio-2-oxobutanoic acid + L-Glutamate <=> L-Methionine + 2-Oxoglutarate (R07396, EC 2.6.1.5). Catalysed by tyrosine aminotransferase: tat (DDB_G0287515).
L-Cystathionine => L-Homocysteine. L-Cystathionine + H2O <=> L-Homocysteine + Ammonia + Pyruvate (R01286, EC 4.4.1.13). Catalysed by kynurenine---oxoglutarate transaminase / cysteine-S-conjugate beta-lyase / glutamine---phenylpyruvate transaminase: ccbl (DDB_G0287269).
L-Homocysteine => L-Methionine. 5-Methyltetrahydrofolate + L-Homocysteine <=> Tetrahydrofolate + L-Methionine (R00946, EC 2.1.1.13). Catalysed by 5-methyltetrahydrofolate--homocysteine methyltransferase: mtr (DDB_G0284699).
L-Homocysteine => L-Methionine. 5-Methyltetrahydropteroyltri-L-glutamate + L-Homocysteine <=> Tetrahydropteroyltri-L-glutamate + L-Methionine (R04405, EC 2.1.1.14). Catalysed by 5-methyltetrahydropteroyltriglutamate--homocysteine methyltransferase: DDB_G0279211.
O-Acetyl-L-serine + Hydrogen sulfide => L-Cysteine. O-Acetyl-L-serine + Hydrogen sulfide <=> L-Cysteine + Acetate (R00897, EC 2.5.1.47). Catalysed by cysteine synthase: cysK (DDB_G0292840).
5'-Methylthioadenosine => 5'-S-Methyl-5'-thioinosine. 5'-Methylthioadenosine + H2O <=> 5'-S-Methyl-5'-thioinosine + Ammonia (R09660, EC 3.5.4.31). Catalysed by 5-methylthioadenosine/S-adenosylhomocysteine deaminase: DDB_G0285467.
1,2-Dihydroxy-5-(methylthio)pent-1-en-3-one => 3-(Methylthio)propanoate. 1,2-Dihydroxy-5-(methylthio)pent-1-en-3-one + Oxygen <=> 3-(Methylthio)propanoate + Formate + CO (R07363, EC 1.13.11.53). Catalysed by 1,2-dihydroxy-3-keto-5-methylthiopentene dioxygenase: adi1.
S-Inosyl-L-homocysteine => S-Adenosyl-L-homocysteine. S-Adenosyl-L-homocysteine + H2O <=> S-Inosyl-L-homocysteine + Ammonia (R00193, EC 3.5.4.28). Catalysed by 5-methylthioadenosine/S-adenosylhomocysteine deaminase: DDB_G0285467.
2-Oxobutanoate <=> (S)-2-Aminobutanoate. (S)-2-Aminobutanoate + 2-Oxoglutarate <=> 2-Oxobutanoate + L-Glutamate (R10991, EC 2.6.1.42). Catalysed by branched-chain amino acid aminotransferase: bcaA (DDB_G0285509).
(S)-2-Aminobutanoate => gamma-L-Glutamyl-L-2-aminobutyrate. ATP + L-Glutamate + (S)-2-Aminobutanoate <=> ADP + Orthophosphate + gamma-L-Glutamyl-L-2-aminobutyrate (R10993, EC 6.3.2.2). Catalysed by glutamate---cysteine ligase catalytic subunit: gcsA (DDB_G0284651).
gamma-L-Glutamyl-L-2-aminobutyrate => Ophthalmate. ATP + gamma-L-Glutamyl-L-2-aminobutyrate + Glycine <=> ADP + Orthophosphate + Ophthalmate (R10994, EC 6.3.2.3). Catalysed by glutathione synthase: gshB (DDB_G0291756).
L-Cysteine <=> Pyruvate. L-Cysteine + H2O <=> Hydrogen sulfide + Pyruvate + Ammonia (R00782, EC 4.4.1.1, 4.4.1.13). Catalysed by kynurenine---oxoglutarate transaminase / cysteine-S-conjugate beta-lyase / glutamine---phenylpyruvate transaminase: ccbl; cystathionine gamma-lyase: cysA.
L-Cysteine => 3-Sulfino-L-alanine. L-Cysteine + Oxygen <=> 3-Sulfino-L-alanine (R00893, EC 1.13.11.20). Catalysed by cysteine dioxygenase: DDB_G0287555.
3-Sulfino-L-alanine => 3-Sulfinylpyruvate. 3-Sulfino-L-alanine + 2-Oxoglutarate <=> 3-Sulfinylpyruvate + L-Glutamate (R02619, EC 2.6.1.1). Catalysed by aspartate aminotransferase, cytoplasmic: aatB (DDB_G0282493); aspartate aminotransferase, mitochondrial: aatA (DDB_G0268664).
Mercaptopyruvate => Pyruvate. Mercaptopyruvate + Thioredoxin <=> Hydrogen sulfide + Pyruvate + Thioredoxin disulfide (R03105, EC 2.8.1.2). Catalysed by thiosulfate/3-mercaptopyruvate sulfurtransferase: DDB_G0291816.
L-Cysteine <=> Mercaptopyruvate. L-Cysteine + 2-Oxoglutarate <=> Mercaptopyruvate + Glutamate (R00896, EC 2.6.1.1). Catalysed by aspartate aminotransferase, cytoplasmic: aatB; aspartate aminotransferase, mitochondrial: aatA.
L-Cysteate <=> 3-Sulfopyruvate. L-Cysteate + 2-Oxoglutarate <=> 3-Sulfopyruvate + L-Glutamate (R02433, EC 2.6.1.1). Catalysed by aspartate aminotransferase, cytoplasmic: aatB; aspartate aminotransferase, mitochondrial: aatA.
L-Cystine => Thiocysteine. L-Cystine + H2O <=> Pyruvate + Ammonia + Thiocysteine (R02408, EC 4.4.1.1, 4.4.1.13). Catalysed by kynurenine---oxoglutarate transaminase / cysteine-S-conjugate beta-lyase / glutamine---phenylpyruvate transaminase: ccbl; cystathionine gamma-lyase: cysA.
L-Serine => Dehydroalanine. L-Serine <=> Dehydroalanine + H2O (R00590, EC 4.3.1.17). Catalysed by L-serine/L-threonine ammonia-lyase: sds (DDB_G0272787).
O-Phospho-L-serine <=> 3-Phosphonooxypyruvate. O-Phospho-L-serine + 2-Oxoglutarate <=> 3-Phosphonooxypyruvate + L-Glutamate (R04173, EC 2.6.1.52). Catalysed by phosphoserine aminotransferase: serC (DDB_G0269950).
3-Phosphonooxypyruvate <=> 3-Phospho-D-glycerate. 3-Phospho-D-glycerate + NAD+ <=> 3-Phosphonooxypyruvate + NADH + H+ (R01513, EC 1.1.1.95). Catalysed by D-3-phosphoglycerate dehydrogenase / 2-oxoglutarate reductase: serA (DDB_G0281071).
O-Phospho-L-serine => L-Cysteine. O-Phospho-L-serine + Hydrogen sulfide <=> L-Cysteine + Orthophosphate (R07274, EC 2.5.1.47). Catalysed by cysteine synthase: cysK.
(2R)-3-Sulfolactate <=> 3-Sulfopyruvate. (2R)-3-Sulfolactate + NAD+ <=> 3-Sulfopyruvate + NADH + H+ (R07136, EC 1.1.1.37). Catalysed by malate dehydrogenase: mdhB (DDB_G0292600); malate dehydrogenase: mdhC (DDB_G0280255), mdhA (DDB_G0290207).

Name of this pathway: Cysteine and methionine metabolism - Dictyostelium discoideum (cellular slime mold)
KEGG pathway ddi00270
Class: Metabolism > Amino acid metabolism

Cysteine and methionine are sulfur-containing amino acids. Cysteine is synthesized from serine through different pathways in different organism groups. In bacteria and plants, cysteine is converted from serine (via acetylserine) by transfer of hydrogen sulfide. In animals, methionine-derived homocysteine is used as sulfur source and its condensation product with serine (cystathionine) is converted to cysteine. Cysteine is metabolized to pyruvate in multiple routes. Methionine is an essential amino acid, which animals cannot synthesize. In bacteria and plants, methionine is synthesized from aspartate. S-Adenosylmethionine (SAM), synthesized from methionine and ATP, is a methyl group donor in many important transfer reactions including DNA methylation for regulation of gene expression. SAM may also be used to regenerate methionine in the methionine salvage pathway.

## Modules complete in this genome
Cysteine biosynthesis, homocysteine + serine => cysteine (M00338)
